# Selenocompound metabolism - Nitrosomonas communis
KEGG pathway nco00450
Organism: Nitrosomonas communis (Prokaryotes > Bacteria > Betaproteobacteria > Nitrosomonas)
Genes are placed on KEGG's reference pathway by orthology. The organism may not use every step.
Class: Metabolism > Metabolism of other amino acids

Reactions
  L-Selenocysteine => L-Alanine + Hydrogen selenide. L-Selenocysteine + Reduced acceptor <=> Hydrogen selenide + L-Alanine + Acceptor (R03599, EC 4.4.1.16). Catalysed by cysteine desulfurase / selenocysteine lyase: AAW31_00935.
  Selenate => Adenylyl selenate. ATP + Selenate <=> Diphosphate + Adenylyl selenate (R04929, EC 2.7.7.4). Catalysed by sulfate adenylyltransferase subunit 1: AAW31_00970; sulfate adenylyltransferase subunit 2: AAW31_00975.
  L-Selenocystathionine => Selenohomocysteine. L-Selenocystathionine + H2O <=> Selenohomocysteine + Ammonia + Pyruvate (R04941, EC 4.4.1.13). Catalysed by cysteine-S-conjugate beta-lyase: AAW31_11455.
  Selenohomocysteine => L-Selenomethionine. Selenohomocysteine + 5-Methyltetrahydropteroyltri-L-glutamate <=> L-Selenomethionine + Tetrahydropteroyltri-L-glutamate (R09365, EC 2.1.1.13, 2.1.1.14). Catalysed by 5-methyltetrahydrofolate--homocysteine methyltransferase: AAW31_05030; 5-methyltetrahydropteroyltriglutamate--homocysteine methyltransferase: AAW31_12915.
  L-Selenomethionine => Selenomethionyl-tRNA(Met). ATP + L-Selenomethionine + tRNA(Met) <=> AMP + Diphosphate + Selenomethionyl-tRNA(Met) (R04773, EC 6.1.1.10). Catalysed by methionyl-tRNA synthetase: AAW31_13520.
  Selenite => Hydrogen selenide. Hydrogen selenide + 3 NADP+ + 3 H2O <=> Selenite + 3 NADPH + 5 H+ (R03596, EC 1.8.1.9). Catalysed by thioredoxin reductase (NADPH): AAW31_07710.
  Methylselenic acid => Methaneselenol. 2 NADPH + 2 H+ + Methylselenic acid <=> 2 NADP+ + 2 H2O + Methaneselenol (R09372, EC 1.8.1.9). Catalysed by thioredoxin reductase (NADPH): AAW31_07710.
